L-valine biosynthesis in Methanoculleus marisnigri JR1

Class: Amino-acid biosynthesis. Proteins placed by automatic annotation (unreviewed entries).

Sub-pathway: L-valine from pyruvate
Step 1 of 4: acetolactate synthase (EC 2.2.1.6). Genes: Memar_1070 (A3CUF3), Memar_1071 (A3CUF4)
  2 pyruvate + H(+) = (2S)-2-acetolactate + CO2 [RHEA:25249]
Step 4 of 4: branched-chain-amino-acid transaminase (EC 2.6.1.42). Genes: ilvE (Memar_1735, A3CWB2)
  L-leucine + 2-oxoglutarate = 4-methyl-2-oxopentanoate + L-glutamate [RHEA:18321]
  L-valine + 2-oxoglutarate = 3-methyl-2-oxobutanoate + L-glutamate [RHEA:24813]
  L-isoleucine + 2-oxoglutarate = (S)-3-methyl-2-oxopentanoate + L-glutamate [RHEA:24801]
